Organism: Phytoactinopolyspora alkaliphila. Proteins placed by automatic annotation (unreviewed entries).

Other members. Genes: G1H11_11490 (A0A6N9YLV5)

Pathway: UDP-alpha-D-xylose biosynthesis (nucleotide-sugar biosynthesis) in Phytoactinopolyspora alkaliphila.
